Kcnh1
Organism: Mus musculus (translated from human by orthology)
Identifier: A0A1L1M1J8

Regulation collected from pathway and interaction resources:
1. Ar (Androgen receptor) regulates transcription of Kcnh1 [HTRIdb; PMID 20610535]
2. E2f1 (Transcription factor E2F1) induces transcription of Kcnh1 [ExTRI, NTNU.Curated, PAZAR, DoRothEA confidence D; PMID 21655246]
3. Binding partners, no direction known: Calm1 [HINT, IntAct, Lit-BM-17; PMID 10880439, 20708613, 16478480]